Chorismate biosynthesis in Aliiroseovarius crassostreae

Class: Metabolic intermediate biosynthesis. Proteins placed by automatic annotation (unreviewed entries).

Sub-pathway: chorismate from D-erythrose 4-phosphate and phosphoenolpyruvate
Step 2 of 7: 3-dehydroquinate synthase (EC 4.2.3.4). Genes: aroB (AKJ29_09840, A0A0P7KGQ6)
  7-phospho-2-dehydro-3-deoxy-D-arabino-heptonate = 3-dehydroquinate + phosphate [RHEA:21968]
Step 3 of 7: 3-dehydroquinate dehydratase (EC 4.2.1.10). Genes: aroQ (AKJ29_09620, A0A0P7I0W7)
  3-dehydroquinate = 3-dehydroshikimate + H2O [RHEA:21096]
Step 4 of 7: shikimate dehydrogenase (NADP(+)) (EC 1.1.1.25). Genes: AKJ29_01285 (A0A0P7IVU5), aroE (AKJ29_02800, A0A0P7KI56)
  shikimate + NADP(+) = 3-dehydroshikimate + NADPH + H(+) [RHEA:17737]
Step 5 of 7: shikimate kinase (EC 2.7.1.71). Genes: aroK (AKJ29_09845, A0A0P7JN53)
  shikimate + ATP = 3-phosphoshikimate + ADP + H(+) [RHEA:13121]
Step 6 of 7: 3-phosphoshikimate 1-carboxyvinyltransferase (EC 2.5.1.19). Genes: aroA (AKJ29_13595, A0A0P7IY42)
  3-phosphoshikimate + phosphoenolpyruvate = 5-O-(1-carboxyvinyl)-3-phosphoshikimate + phosphate [RHEA:21256]
Step 7 of 7: chorismate synthase (EC 4.2.3.5). Genes: aroC (AKJ29_06020, A0A0P7JTS1)
  5-O-(1-carboxyvinyl)-3-phosphoshikimate = chorismate + phosphate [RHEA:21020]
